A KEGG organism pathway
Organism: Actinomyces massiliensis (Prokaryotes > Bacteria > Actinomycetota > Actinomyces)
The steps and any description are KEGG's general ones. This genome's genes are matched to them by orthology.

[Reactions]
  Propanoyl-CoA => (S)-Methylmalonyl-CoA. ATP + Propanoyl-CoA + HCO3- <=> ADP + Orthophosphate + (S)-Methylmalonyl-CoA (R01859, EC 6.4.1.3). Catalysed by propionyl-CoA carboxylase beta subunit: QU670_08655; acetyl-CoA/propionyl-CoA/long-chain acyl-CoA carboxylase, biotin carboxylase, biotin carboxyl carrier protein: QU670_08660.
  (Z)-But-2-ene-1,2,3-tricarboxylate <=> (2S,3R)-3-Hydroxybutane-1,2,3-tricarboxylate. (2S,3R)-3-Hydroxybutane-1,2,3-tricarboxylate <=> (Z)-But-2-ene-1,2,3-tricarboxylate + H2O (R04425, EC 4.2.1.99). Catalysed by aconitate hydratase A / 2-methylisocitrate dehydratase: acnA (QU670_07370).
  Propanoyl phosphate <=> Propanoyl-CoA. Propanoyl-CoA + Orthophosphate <=> Propanoyl phosphate + CoA (R00921, EC 2.3.1.8). Catalysed by phosphate acetyltransferase: pta (QU670_03980).
  2-Oxobutanoate <=> Propanoyl-CoA. 2-Oxobutanoate + CoA <=> Propanoyl-CoA + Formate (R06987, EC 2.3.1.54). Catalysed by formate C-acetyltransferase: QU670_09115.
  Enzyme N6-(dihydrolipoyl)lysine => Enzyme N6-(lipoyl)lysine. Enzyme N6-(dihydrolipoyl)lysine + NAD+ <=> Enzyme N6-(lipoyl)lysine + NADH + H+ (R07618, EC 1.8.1.4). Catalysed by dihydrolipoyl dehydrogenase: lpdA (QU670_09145).
  Propanoate <=> Propanoyl phosphate. ATP + Propanoate <=> ADP + Propanoyl phosphate (R01353, EC 2.7.2.1). Catalysed by acetate kinase: QU670_03975.
  Acetyl-CoA => Malonyl-CoA. ATP + Acetyl-CoA + HCO3- <=> ADP + Orthophosphate + Malonyl-CoA (R00742, EC 6.4.1.2). Catalysed by acetyl-CoA/propionyl-CoA/long-chain acyl-CoA carboxylase, biotin carboxylase, biotin carboxyl carrier protein: QU670_08660.
  Succinate <=> Succinyl-CoA. ATP + Succinate + CoA <=> ADP + Orthophosphate + Succinyl-CoA (R00405, EC 6.2.1.5). Catalysed by succinyl-CoA synthetase alpha subunit: sucD (QU670_10240); succinyl-CoA synthetase beta subunit: sucC (QU670_10245).
  2-Hydroxybutanoic acid <=> 2-Oxobutanoate. 2-Hydroxybutanoic acid + NAD+ <=> 2-Oxobutanoate + NADH + H+ (R01000, EC 1.1.1.27). Catalysed by L-lactate dehydrogenase: QU670_06635.
  Propane-1,2-diol <=> (S)-Lactaldehyde. Propane-1,2-diol + NAD+ <=> (S)-Lactaldehyde + NADH + H+ (R02257, EC 1.1.1.77). Catalysed by lactaldehyde reductase: fucO (QU670_05505).

This pathway is Propanoate metabolism - Actinomyces massiliensis.
KEGG pathway amas00640
Class: Metabolism > Carbohydrate metabolism
